One subsystem of AGORA2 Shigella sonnei FDAARGOS 71, a genome-scale metabolic model of Shigella sonnei FDAARGOS 71, version 2.01: 14 reactions and 9 genes.

1. Cobinamide adenyltransferase, EC 2.5.1.17
   ATP + Cobinamide + H+ ⇌ Adenosyl cobinamide + triphosphate(5-)  (cytosol)
   Genes: Shigella_sonnei_FDAARGOS_71__.RAST.CDS.4645

2. Adenosyl cobinamide kinase, EC 2.7.1.156
   Adenosyl cobinamide + ATP → Adenosyl cobinamide phosphate + ADP + H+  (cytosol)
   Genes: Shigella_sonnei_FDAARGOS_71__.RAST.CDS.4858

3. Adenosyl cobinamide phosphate guanyltransferase, EC 2.7.1.156
   Adenosyl cobinamide phosphate + GTP + H+ → Adenosine-GDP-cobinamide + Diphosphate  (cytosol)
   Genes: Shigella_sonnei_FDAARGOS_71__.RAST.CDS.4858

4. Adenosylcobalamin 5-phosphate synthase, EC 3.1.3.73
   Adenosine-GDP-cobinamide + N1-(alpha-D-ribosyl)-5,6-dimethylbenzimidazole → Adenosylcobalamin + GMP + H+  (cytosol)
   Genes: Shigella_sonnei_FDAARGOS_71__.RAST.CDS.4857

5. Adenosyl cobinamide kinase (GTP), EC 2.7.1.156
   Adenosyl cobinamide + GTP → Adenosyl cobinamide phosphate + GDP + H+  (cytosol)
   Genes: Shigella_sonnei_FDAARGOS_71__.RAST.CDS.4858

6. NADH cobIIalamin oxidoreductase, EC 1.16.1.4
   2 Cob(I)alamin + H+ + NAD+ ⇌ 2 Cob(II)alamin + NADH  (cytosol)
   Genes: Shigella_sonnei_FDAARGOS_71__.RAST.CDS.4878 or Shigella_sonnei_FDAARGOS_71__.RAST.CDS.4879

7. Oxygen Independent coproporphyrinogen-III oxidase, EC 1.3.99.22
   2 S-Adenosyl-L-methionine + Coproporphyrinogen III → 2 CO2 + 2 5-Deoxyadenosine + 2 L-methionine + Protoporphyrinogen IX  (cytosol)
   Genes: Shigella_sonnei_FDAARGOS_71__.RAST.CDS.1998

8. protoporphyrinogen oxidase (anaerobic), EC 1.3.3.4
   3 Fumarate + Protoporphyrinogen IX → Protoporphyrin + 3 Succinate  (cytosol)
   Genes: Shigella_sonnei_FDAARGOS_71__.RAST.CDS.1984

9. cob(I)yrinic acid a,c-diamide adenosyltransferase, EC 2.5.1.17
   ATP + Cob(I)yrinate a,c diamide + H+ → Adenosyl cobyrinate diamide + triphosphate(5-)  (cytosol)
   Genes: Shigella_sonnei_FDAARGOS_71__.RAST.CDS.4645

10. alpha-ribazole 5-phosphate phosphatase, EC 3.1.3.-
   N1-(5-Phospho-alpha-D-ribosyl)-5,6-dimethylbenzimidazole + H2O → phosphate + N1-(alpha-D-ribosyl)-5,6-dimethylbenzimidazole  (cytosol)
   Genes: Shigella_sonnei_FDAARGOS_71__.RAST.CDS.3174

11. S adenosyl L methionine uroporphyrinogen III C methyltransferase
   S-Adenosyl-L-methionine + Uroporphyrinogen III ⇌ S-Adenosyl-L-homocysteine + H+ + Precorrin 1  (cytosol)
   Genes: Shigella_sonnei_FDAARGOS_71__.RAST.CDS.1388

12. S adenosyl L methionine precorrin 1 C methyltransferase
   S-Adenosyl-L-methionine + Precorrin 1 ⇌ S-Adenosyl-L-homocysteine + dihydrosirohydrochlorin  (cytosol)
   Genes: Shigella_sonnei_FDAARGOS_71__.RAST.CDS.1388

13. sirohydrochlorin dehydrogenase (NAD), EC 1.3.1.76, 2.1.1.107
   dihydrosirohydrochlorin + NAD+ → H+ + NADH + sirohydrochlorin  (cytosol)

14. sirohydrochlorin ferrochelatase, EC 2.1.1.107, 1.3.1.76, 4.99.1.4
   Fe2+ + sirohydrochlorin → 3 H+ + Siroheme  (cytosol)
   Genes: Shigella_sonnei_FDAARGOS_71__.RAST.CDS.1388

Subsystem: Vitamin B12 metabolism